Organism: Rhodanobacter denitrificans. Proteins placed by automatic annotation (unreviewed entries).

Member: long-chain-acyl-CoA dehydrogenase (EC 1.3.8.8); medium-chain acyl-CoA dehydrogenase (EC 1.3.8.7). Genes: R2APBS1_0615 (M4NE53), DEO45_02020 (A0A368KHT0)
  a long-chain 2,3-saturated fatty acyl-CoA + oxidized [electron-transfer flavoprotein] + H(+) = a long-chain (2E)-enoyl-CoA + reduced [electron-transfer flavoprotein] [RHEA:17721]
  a medium-chain 2,3-saturated fatty acyl-CoA + oxidized [electron-transfer flavoprotein] + H(+) = a medium-chain (2E)-enoyl-CoA + reduced [electron-transfer flavoprotein] [RHEA:14477]
Member: 3-hydroxyacyl-CoA dehydrogenase (EC 1.1.1.35). Genes: R2APBS1_1779 (M4NFR6), R2APBS1_2243 (M4NNV3), DEO45_02685 (A0A368KFL6), DEO45_03445 (A0A368KG02)
  a (3S)-3-hydroxyacyl-CoA + NAD(+) = a 3-oxoacyl-CoA + NADH + H(+) [RHEA:22432]

Pathway: fatty acid beta-oxidation (lipid metabolism) in Rhodanobacter denitrificans.
